Organism: Carpinus fangiana
Source: MapMan bin assignment (PLAZA 5.0)

Genes assigned to this bin (1):
- Cfa014918

MapMan bin: Nutrient uptake > phosphorus assimilation > phosphate signalling > transcription factor (PHR1)
Identifier: 25.3.1.1
Parent bin: Nutrient uptake > phosphorus assimilation > phosphate signalling
